Glycogen biosynthesis in Clostridium magnum DSM 2767

Class: Glycan biosynthesis. Proteins placed by automatic annotation (unreviewed entries).

Member: starch synthase (EC 2.4.1.21). Genes: glgA (CLMAG_55360, A0A162QW35)
  [(1->4)-alpha-D-glucosyl](n) + ADP-alpha-D-glucose = [(1->4)-alpha-D-glucosyl](n+1) + ADP + H(+) [RHEA:18189]
